Organism: Blumeria hordei DH14. Proteins placed by automatic annotation (unreviewed entries).

Other members. Genes: BGHDH14_bgh02284 (N1JCG9), BGHDH14_bgh04774 (N1JFQ1)

Pathway: selenocysteinyl-tRNA(Sec) biosynthesis (aminoacyl-trna biosynthesis) in Blumeria hordei DH14.
